EMBL GEMs Mycobacterium palustre DSM 44572: Glutamate metabolism
Organism: Mycobacterium palustre DSM 44572
4 reactions and 5 genes.
The model file names no subsystems; reactions are grouped by the subsystem or pathway that their identifiers have in BiGG, VMH, KEGG or MetaCyc, so a group may be only a fragment of its pathway.

1. Glutamine synthetase, EC 6.3.1.2
   ATP + L-Glutamate + Ammonium → ADP + L-Glutamine + H+ + Phosphate  (cytosol)
   Genes: WP_085076917.1

2. Glutamate synthase (NADPH), EC 1.4.1.13
   2-Oxoglutarate + L-Glutamine + H+ + NADPH → 2 L-Glutamate + NADP+  (cytosol)
   Genes: WP_085076123.1 and WP_085076124.1

3. Glutamate Decarboxylase, EC 4.1.1.15
   L-Glutamate + H+ → 4-Aminobutanoate + CO2  (cytosol)
   Genes: WP_085079314.1

4. Glutamate dehydrogenase  NAD, EC 1.4.1.4
   L-Glutamate + H2O + NAD+ → 2-Oxoglutarate + H+ + NADH + Ammonium  (cytosol)
   Genes: WP_085081035.1